A KEGG organism pathway
Organism: Coprobacter secundus subsp. similis (Prokaryotes > Bacteria > Bacteroidota > Coprobacter)
Genes are placed on KEGG's reference pathway by orthology. The organism may not use every step.

[Reactions]
- L-Tyrosine <=> 3-(4-Hydroxyphenyl)pyruvate. L-Tyrosine + 2-Oxoglutarate <=> 3-(4-Hydroxyphenyl)pyruvate + L-Glutamate (R00734, EC 2.6.1.1, 2.6.1.9). Catalysed by aspartate aminotransferase: Cop2CBH44_05640, Cop2CBH44_26710; histidinol-phosphate aminotransferase: hisC (Cop2CBH44_15600).

This pathway is Tyrosine metabolism - Coprobacter secundus subsp. similis.
KEGG pathway copr00350
Class: Metabolism > Amino acid metabolism
